Hydrogen sulfide biosynthesis in Acinetobacter guerrae

Class: Sulfur metabolism. Proteins placed by automatic annotation (unreviewed entries).

Sub-pathway: sulfite from sulfate
Step 1 of 3: sulfate adenylyltransferase (EC 2.7.7.4). Genes: cysD (D7V21_01500, A0A3A8EZW5), cysN (D7V21_01505, A0A3A8F555)
  sulfate + ATP + H(+) = adenosine 5'-phosphosulfate + diphosphate [RHEA:18133]
